# Coenzyme metabolism > chlorophyll metabolism > chlorophyll biosynthesis > de novo phytyl-diphosphate biosynthesis > geranylgeranyl reductase (CHLP)

Organism: Brassica napus
Source: MapMan bin assignment (PLAZA 5.0)

Genes assigned to this bin (4):
A02p19370, A07p40280, C02p31880, C06p48640

Identifier: 7.13.1.8.1
Parent bin: Coenzyme metabolism > chlorophyll metabolism > chlorophyll biosynthesis > de novo phytyl-diphosphate biosynthesis
